L-methionine biosynthesis via de novo pathway in Sphingobium subterraneum

Class: Amino-acid biosynthesis. Proteins placed by automatic annotation (unreviewed entries).

Sub-pathway: L-homocysteine from O-succinyl-L-homoserine
Step 1 of 1. Genes: metZ (FHS92_001681, A0A841J0T5)
  O-succinyl-L-homoserine + hydrogen sulfide = L-homocysteine + succinate [RHEA:27826]

Sub-pathway: L-homoserine from L-aspartate
Step 1 of 3: aspartate kinase (EC 2.7.2.4). Genes: FHS92_001230 (A0A841IXY4)
  L-aspartate + ATP = 4-phospho-L-aspartate + ADP [RHEA:23776]
Step 2 of 3: aspartate-semialdehyde dehydrogenase (EC 1.2.1.11). Genes: asd (FHS92_000891, A0A841IXT5)
  L-aspartate 4-semialdehyde + phosphate + NADP(+) = 4-phospho-L-aspartate + NADPH + H(+) [RHEA:24284]

Sub-pathway: O-acetyl-L-homoserine from L-homoserine
Step 1 of 1: homoserine O-acetyltransferase (EC 2.3.1.31). Genes: metXA (FHS92_001981, A0A841J1M8)
  L-homoserine + acetyl-CoA = O-acetyl-L-homoserine + CoA [RHEA:13701]

Not placed at a step:
Other members. Genes: FHS92_002173 (A0A841J797)
